AGORA2 Actinomyces urogenitalis DSM 15434: Glycine, serine, alanine, and threonine metabolism
Organism: Actinomyces urogenitalis DSM 15434
17 reactions and 22 genes.

reaction | equation | compartment | EC | gene rule | PMID
aspartate kinase, irreversible | L-aspartate + ATP => 4-Phospho-L-aspartate + ADP | cytosol | - | 525246.3.291.peg | -
aspartate-semialdehyde dehydrogenase | L-Aspartate 4-semialdehyde + NADP+ + phosphate <=> 4-Phospho-L-aspartate + H+ + NADPH | cytosol | 1.2.1.11 | 525246.3.292_2.peg | -
choline dehydrogenase | Choline + NAD+ => betaine aldehyde + H+ + NADH | cytosol | 1.1.1.-, 1.1.1.1 | g.1979.peg.1724 or g.1979.peg.1624 or g.1979.peg.1501 | -
homoserine dehydrogenase (NADH) | L-homoserine + NAD+ <=> L-Aspartate 4-semialdehyde + H+ + NADH | cytosol | 1.1.1.3 | 525246.3.1337.peg | -
homoserine dehydrogenase (NADPH) | L-homoserine + NADP+ <=> L-Aspartate 4-semialdehyde + H+ + NADPH | cytosol | 1.1.1.3 | 525246.3.1337.peg | -
homoserine kinase | ATP + L-homoserine => ADP + H+ + O-phosphonato-L-homoserine(2-) | cytosol | 2.7.1.39 | 525246.3.1338_6.peg | -
Threonine Synthase | H2O + O-phosphonato-L-homoserine(2-) => phosphate + L-threonine | cytosol | 4.2.3.1 | 525246.3.177.peg | -
L-threonine dehydrogenase | NAD+ + L-threonine => L-2-amino-3-oxobutanoic acid + H+ + NADH | cytosol | 1.1.1.103 | 525246.3.99.peg | -
glycine C-acetyltransferase | Acetyl-CoA + Glycine <=> L-2-amino-3-oxobutanoic acid + CoA | cytosol | 2.3.1.29 | 525246.3.100_4.peg | -
L-Threonine Deaminase | L-threonine => 2-Oxobutanoate + Ammonium | cytosol | 4.3.1.19 | 525246.3.1510_3.peg | -
3-Phospho-D-glycerateNAD+ 2-oxidoreductase | 3-Phospho-D-glycerate + NAD+ <=> 3-phosphonatooxypyruvate(3-) + H+ + NADH | cytosol | 1.1.1.95 | 525246.3.195.peg or 525246.3.208.peg | -
Phosphoserine Transaminase | 3-phosphonatooxypyruvate(3-) + L-glutamate => 2-Oxoglutarate + O-Phospho-L-serine | cytosol | 2.6.1.52 | 525246.3.207_2.peg | -
Phosphoserine Phosphatase (L-Serine) | H2O + O-Phospho-L-serine => phosphate + L-serine | cytosol | 3.1.3.3 | 525246.3.1641_4.peg or 525246.3.327_4.peg | -
Glycine Hydroxymethyltransferase, Reversible | L-serine + 5,6,7,8-Tetrahydrofolate <=> Glycine + H2O + 5,10-Methylenetetrahydrofolate | cytosol | 2.1.2.1 | 525246.3.863.peg | -
glycine-cleavage complex | Glycine + H+ + Lipoylprotein => S-Aminomethyldihydrolipoylprotein + CO2 | cytosol | 1.4.4.2 | g.1979.peg.1897 | -
glycine cleavage complex | S-Aminomethyldihydrolipoylprotein + 5,6,7,8-Tetrahydrofolate => Dihydrolipolprotein + 5,10-Methylenetetrahydrofolate + Ammonium | cytosol | 2.1.2.10 | (g.1979.peg.1344 and g.1979.peg.1709) or g.1979.peg.775 | -
glycine-cleavage complex | Dihydrolipolprotein + NAD+ => H+ + Lipoylprotein + NADH | cytosol | 1.8.1.4 | g.1979.peg.2067 or (g.1979.peg.1897 and g.1979.peg.1344) or (unknown gene and g.1979.peg.1344 and unknown gene) | -